Pyridoxal 5'-phosphate salvage in Seongchinamella unica

Class: Cofactor metabolism. Proteins placed by automatic annotation (unreviewed entries).

Sub-pathway: pyridoxal 5'-phosphate from pyridoxine 5'-phosphate
Step 1 of 1: pyridoxal 5'-phosphate synthase (EC 1.4.3.5). Genes: pdxH (E2F43_15410, A0A4R5LQX8)
  pyridoxine 5'-phosphate + O2 = pyridoxal 5'-phosphate + H2O2 [RHEA:15149]
  pyridoxamine 5'-phosphate + O2 + H2O = pyridoxal 5'-phosphate + H2O2 + NH4(+) [RHEA:15817]
